A KEGG organism pathway
Organism: Shigella dysenteriae 1617 (serotype 1) (Prokaryotes > Bacteria > Enterobacteria > Shigella)
The steps and any description are KEGG's general ones. This genome's genes are matched to them by orthology.

Reaction sequence 1:
(1) D-Glucose 1-phosphate => dTDP-glucose. dTTP + D-Glucose 1-phosphate <=> Diphosphate + dTDP-glucose (R02328, EC 2.7.7.24). Catalysed by glucose-1-phosphate thymidylyltransferase: Asd1617_02990, Asd1617_05188.
(2) dTDP-glucose => dTDP-4-oxo-6-deoxy-D-glucose. dTDP-glucose <=> dTDP-4-oxo-6-deoxy-D-glucose + H2O (R06513, EC 4.2.1.46). Catalysed by dTDP-glucose 4,6-dehydratase: Asd1617_02988, Asd1617_05190.
(3) dTDP-4-oxo-6-deoxy-D-glucose <=> dTDP-4-dehydro-beta-L-rhamnose (R06514, EC 5.1.3.13). Catalysed by dTDP-4-dehydrorhamnose 3,5-epimerase: Asd1617_02991.
(4) dTDP-4-dehydro-beta-L-rhamnose => dTDP-L-rhamnose. dTDP-L-rhamnose + NADP+ <=> dTDP-4-dehydro-beta-L-rhamnose + NADPH + H+ (R02777, EC 1.1.1.133). Catalysed by dTDP-4-dehydrorhamnose reductase: Asd1617_02989.

Further reactions:
- D-Glucose 1-phosphate <=> D-Glucose 6-phosphate (R08639, EC 5.4.2.2). Catalysed by phosphoglucomutase: Asd1617_00790.
- 1D-myo-Inositol 3-phosphate => myo-Inositol. 1D-myo-Inositol 3-phosphate + H2O <=> myo-Inositol + Orthophosphate (R01187, EC 3.1.3.25). Catalysed by myo-inositol-1(or 4)-monophosphatase: Asd1617_03675.
- D-Glucose => D-Glucose 6-phosphate. ATP + D-Glucose <=> ADP + D-Glucose 6-phosphate (R00299, EC 2.7.1.2). Catalysed by glucokinase: Asd1617_03488.

This pathway is Streptomycin biosynthesis - Shigella dysenteriae 1617 (serotype 1).
KEGG pathway sdz00521
Class: Metabolism > Biosynthesis of other secondary metabolites

Modules complete in this genome:
- dTDP-L-Rha biosynthesis, Glc-1P => dTDP-L-Rha (M00793)
